# Protein biosynthesis > translation elongation > eEF2 mRNA-translocation factor activity > regulatory eEF2 diphthamide-modification

Organism: Oryza sativa Japonica Group
Source: MapMan bin assignment (MapMan store resource 541)

Protein biosynthesis > translation elongation > eEF2 mRNA-translocation factor activity > regulatory eEF2 diphthamide-modification > diphthamide biosynthesis protein (DPH1) (1):
LOC4331131

Protein biosynthesis > translation elongation > eEF2 mRNA-translocation factor activity > regulatory eEF2 diphthamide-modification > diphthamide biosynthesis protein (DPH2) (1):
LOC4350247

Protein biosynthesis > translation elongation > eEF2 mRNA-translocation factor activity > regulatory eEF2 diphthamide-modification > diphthamide biosynthesis chaperone (DPH3) (2):
- LOC4333576 (uncharacterized LOC4333576)
- LOC4334358 (protein IQ-DOMAIN 5)

Protein biosynthesis > translation elongation > eEF2 mRNA-translocation factor activity > regulatory eEF2 diphthamide-modification > diphthamide biosynthesis co-chaperone (DPH4) (2):
- LOC4345818 (uncharacterized LOC4345818)
- LOC4347281 (DPH4 homolog)

Protein biosynthesis > translation elongation > eEF2 mRNA-translocation factor activity > regulatory eEF2 diphthamide-modification > diphthine methyl ester synthase (DPH5) (1):
- LOC4332866 (probable diphthine methyl ester synthase)

Protein biosynthesis > translation elongation > eEF2 mRNA-translocation factor activity > regulatory eEF2 diphthamide-modification > diphthamide synthetase (DPH6) (1):
LOC9270287

Protein biosynthesis > translation elongation > eEF2 mRNA-translocation factor activity > regulatory eEF2 diphthamide-modification > diphthine amidation accessory protein (DPH7) (1):
LOC4336350

Identifier: 17.4.2.2
Parent bin: Protein biosynthesis > translation elongation > eEF2 mRNA-translocation factor activity
Child terms with annotated genes: Protein biosynthesis > translation elongation > eEF2 mRNA-translocation factor activity > regulatory eEF2 diphthamide-modification > diphthamide biosynthesis protein (DPH1) (1); Protein biosynthesis > translation elongation > eEF2 mRNA-translocation factor activity > regulatory eEF2 diphthamide-modification > diphthamide biosynthesis protein (DPH2) (1); Protein biosynthesis > translation elongation > eEF2 mRNA-translocation factor activity > regulatory eEF2 diphthamide-modification > diphthamide biosynthesis chaperone (DPH3) (2); Protein biosynthesis > translation elongation > eEF2 mRNA-translocation factor activity > regulatory eEF2 diphthamide-modification > diphthamide biosynthesis co-chaperone (DPH4) (2); Protein biosynthesis > translation elongation > eEF2 mRNA-translocation factor activity > regulatory eEF2 diphthamide-modification > diphthine methyl ester synthase (DPH5) (1); Protein biosynthesis > translation elongation > eEF2 mRNA-translocation factor activity > regulatory eEF2 diphthamide-modification > diphthamide synthetase (DPH6) (1); Protein biosynthesis > translation elongation > eEF2 mRNA-translocation factor activity > regulatory eEF2 diphthamide-modification > diphthine amidation accessory protein (DPH7) (1)
